MapMan bin: Phytohormone action > jasmonic acid > biosynthesis > 13-lipoxygenase (LOX)
Species: Cucumis sativus L.
Database: MapMan bin assignment (PLAZA 5.0)
Identifier: 11.7.1.2
Parent bin: Phytohormone action > jasmonic acid > biosynthesis

Genes assigned to this bin (10):
- CsaV3_4G023810
- CsaV3_4G023820
- CsaV3_4G023830
- CsaV3_4G023840
- CsaV3_4G023880
- CsaV3_4G023910
- CsaV3_4G023920
- CsaV3_4G023930
- CsaV3_5G030460
- CsaV3_7G034390
